# Serratia marcescens UMH1

Carbohydrate-active enzymes of this genome, by CAZy family (locus or protein name [GenBank protein]).
Taxonomy ID: 615
Lineage: cellular organisms; Bacteria; Pseudomonadati; Pseudomonadota; Gammaproteobacteria; Enterobacterales; Yersiniaceae; Serratia
Glycoside Hydrolases (GH) in 45 proteins; GlycosylTransferases (GT) in 46 proteins; Carbohydrate Esterases (CE) in 2 proteins; Auxiliary Activitys (AA) in 1 proteins; Carbohydrate-Binding Modules (CBM) in 11 proteins

GH1 (4): BVG95_21305 [ASL85300.1]; BVG95_09085 [ASL83046.1]; BVG95_00745 [ASL81523.1]; BVG95_08265 [ASL82901.1]
GH2 (2): BVG95_06435 [ASL82561.1]; BVG95_12505 (LacZ) [ASL83683.1]
GH3 (3): BVG95_03280 [ASL81985.1]; BVG95_06140 [ASL82512.1]; BVG95_07985 [ASL82847.1]
GH4 (2): BVG95_06655 [ASL82602.1]; BVG95_19240 [ASL84915.1]
GH8 (1): BVG95_21430 [ASL85965.1]
GH13 (3): BVG95_23120 [ASL85615.1]; BVG95_20990 [ASL85243.1]; BVG95_03410 [ASL82009.1]
GH18 (2): BVG95_10265 [ASL83268.1]; BVG95_21365 [ASL85308.1]
GH18+CBM12 (1): BVG95_02415 [ASL81830.1]
GH18+CBM5 (1): BVG95_14425 [ASL84026.1]
GH20 (2): BVG95_23140 [ASL85619.1]; BVG95_02460 [ASL81839.1]
GH23 (5): BVG95_15285 [ASL84189.1]; BVG95_23855 [ASL85753.1]; BVG95_17520 [ASL84596.1]; BVG95_17340 [ASL84567.1]; BVG95_07295 [ASL82718.1]
GH23+CBM50+CBM50 (1): BVG95_00990 [ASL85768.1]
GH24 (1): BVG95_00875 [ASL81545.1]
GH31 (1): BVG95_15040 [ASL84143.1]
GH32 (2): BVG95_17465 [ASL84585.1]; BVG95_07055 [ASL82675.1]
GH39 (1): BVG95_04510 [ASL82210.1]
GH63 (1): BVG95_06420 [ASL82558.1]
GH73 (1): BVG95_11350 [ASL83474.1]
GH77 (1): BVG95_19455 [ASL84956.1]
GH102 (1): BVG95_16100 [ASL84339.1]
GH103 (2): BVG95_14030 [ASL83960.1]; BVG95_10410 [ASL83296.1]
GH123 (1): BVG95_09355 [ASL83097.1]
GH186 (1): BVG95_05850 (MdoG) [ASL82458.1]
GHnc (2): BVG95_23910 [ASL85990.1]; BVG95_06055 [ASL82495.1]
GT1 (1): BVG95_00125 [ASL81407.1]
GT2 (12): BVG95_11015 [ASL83410.1]; BVG95_04505 [ASL82209.1]; BVG95_12815 [ASL83736.1]; BVG95_11025 [ASL83412.1]; BVG95_05855 [ASL82459.1]; BVG95_07405 [ASL82740.1]; BVG95_20435 [ASL85139.1]; BVG95_04620 [ASL82229.1]; BVG95_10700 [ASL83350.1]; BVG95_04615 [ASL82228.1]; BVG95_20395 [ASL85131.1]; BVG95_21420 (BcsA) [ASL85319.1]
GT4 (8): BVG95_04515 [ASL82211.1]; BVG95_20420 [ASL85136.1]; BVG95_04610 [ASL82227.1]; BVG95_20385 [ASL85129.1]; BVG95_20415 [ASL85135.1]; BVG95_04525 [ASL82213.1]; BVG95_11020 [ASL83411.1]; BVG95_04490 [ASL82207.1]
GT5 (1): BVG95_19540 [ASL84971.1]
GT9 (4): BVG95_20425 [ASL85137.1]; BVG95_20410 [ASL85134.1]; BVG95_20375 [ASL85127.1]; BVG95_20380 [ASL85128.1]
GT19 (1): BVG95_15925 [ASL84308.1]
GT20 (1): BVG95_23335 (fragment) [ASL85655.1]
GT26 (1): BVG95_21540 [ASL85341.1]
GT28 (1): BVG95_00380 [ASL81456.1]
GT30 (1): BVG95_20430 [ASL85138.1]
GT35 (2): BVG95_19460 [ASL84957.1]; BVG95_19535 [ASL84970.1]
GT51 (4): BVG95_16025 [ASL84325.1]; BVG95_17955 [ASL84680.1]; BVG95_19345 [ASL84935.1]; BVG95_17050 [ASL84514.1]
GT56 (1): BVG95_21530 [ASL85339.1]
GT83 (1): BVG95_07420 [ASL82742.1]
GT119 (2): BVG95_00375 [ASL81455.1]; BVG95_02265 [ASL81807.1]
GT120 (1): BVG95_21535 [ASL85340.1]
GT121 (2): BVG95_20390 [ASL85130.1]; BVG95_18280 [ASL84741.1]
GT123 (1): BVG95_04485 [ASL82206.1]
GTnc (1): BVG95_04480 [ASL85797.1]
CE9 (1): BVG95_02430 [ASL81833.1]
CE11 (1): BVG95_00410 [ASL81462.1]
AA10 (1): BVG95_14435 [ASL84028.1]
CBM34+GH13 (1): BVG95_01585 [ASL81674.1]
CBM48+GH13 (2): BVG95_19555 [ASL84974.1]; BVG95_19550 [ASL84973.1]
CBM50 (4): BVG95_16375 [ASL84388.1]; BVG95_10505 [ASL83314.1]; BVG95_00700 [ASL81516.1]; BVG95_10845 [ASL83378.1]
CBM50+CBM50 (1): BVG95_22570 [ASL85515.1]